IMP biosynthesis via salvage pathway in Vagococcus penaei

Class: Purine metabolism. Proteins placed by automatic annotation (unreviewed entries).

Sub-pathway: IMP from hypoxanthine
Step 1 of 1: hypoxanthine phosphoribosyltransferase (EC 2.4.2.8). Genes: BW732_06855 (A0A1Q2D6S1)
  IMP + diphosphate = hypoxanthine + 5-phospho-alpha-D-ribose 1-diphosphate [RHEA:17973]
  GMP + diphosphate = guanine + 5-phospho-alpha-D-ribose 1-diphosphate [RHEA:25424]
